Organism: Halorientalis pallida. Proteins placed by automatic annotation (unreviewed entries).

Sub-pathway: carbamoyl phosphate from bicarbonate
Step 1 of 1: carbamoyl-phosphate synthase (glutamine-hydrolyzing) (EC 6.3.5.5). Genes: carA (EAF64_04150, A0A498L9H2)
  hydrogencarbonate + L-glutamine + 2 ATP + H2O = carbamoyl phosphate + L-glutamate + 2 ADP + phosphate + 2 H(+) [RHEA:18633]
  L-glutamine + H2O = L-glutamate + NH4(+) [RHEA:15889]
Step 1 of 1: carbamoyl-phosphate synthase (glutamine-hydrolyzing) (EC 6.3.5.5); carbamoyl-phosphate synthase (ammonia) (EC 6.3.4.16). Genes: carB (EAF64_04130, A0A498L0I2)
  hydrogencarbonate + L-glutamine + 2 ATP + H2O = carbamoyl phosphate + L-glutamate + 2 ADP + phosphate + 2 H(+) [RHEA:18633]
  hydrogencarbonate + NH4(+) + 2 ATP = carbamoyl phosphate + 2 ADP + phosphate + 2 H(+) [RHEA:18029]

Sub-pathway: L-arginine from L-ornithine and carbamoyl phosphate
Step 2 of 3: argininosuccinate synthase (EC 6.3.4.5). Genes: argG (EAF64_06505, A0A498KY77)
  L-citrulline + L-aspartate + ATP = 2-(N(omega)-L-arginino)succinate + AMP + diphosphate + H(+) [RHEA:10932]
Step 3 of 3: argininosuccinate lyase (EC 4.3.2.1). Genes: argH (EAF64_06500, A0A498L4M9)
  2-(N(omega)-L-arginino)succinate = fumarate + L-arginine [RHEA:24020]

Not placed at a step:
Member: [amino-group carrier protein]-L-2-aminoadipate 6-kinase (EC 2.7.2.17); [amino-group carrier protein]-L-glutamate 6-kinase (EC 2.7.2.19). Genes: lysZ (EAF64_06480, A0A498L040)
  [amino-group carrier protein]-C-terminal-N-(1,4-dicarboxybutan-1-yl)-L-glutamine + ATP = [amino-group carrier protein]-C-terminal-N-(1-carboxy-5-phosphooxy-5-oxopentan-1-yl)-L-glutamine + ADP [RHEA:41944]
  [amino-group carrier protein]-C-terminal-gamma-(L-glutamyl)-L-glutamate + ATP = [amino-group carrier protein]-C-terminal-gamma-(5-phospho-L-glutamyl)-L-glutamate + ADP [RHEA:52632]
Member: [amino group carrier protein]-gamma-(L-lysyl)-L-glutamate aminotransferase (EC 2.6.1.118); [amino-group carrier protein]-gamma-(L-ornithyl)-L-glutamate aminotransferase (EC 2.6.1.124). Genes: lysJ (EAF64_06475, A0A498KX57)
  [amino-group carrier protein]-C-terminal-gamma-(L-lysyl)-L-glutamate + 2-oxoglutarate = [amino-group carrier protein]-C-terminal-N-(1-carboxy-5-oxopentan-1-yl)-L-glutamine + L-glutamate [RHEA:41952]
  [amino-group carrier protein]-C-terminal-gamma-(L-ornithyl)-L-glutamate + 2-oxoglutarate = [amino-group carrier protein]-C-terminal-gamma-(L-glutamyl-5-semialdehyde)-L-glutamate + L-glutamate [RHEA:52672]
Member: [amino group carrier protein]-lysine hydrolase (EC 3.5.1.130); [amino group carrier protein]-ornithine hydrolase (EC 3.5.1.132). Genes: lysK (EAF64_06470, A0A498KX41)
  [amino-group carrier protein]-C-terminal-gamma-(L-lysyl)-L-glutamate + H2O = [amino-group carrier protein]-C-terminal-L-glutamate + L-lysine [RHEA:48684]
  [amino-group carrier protein]-C-terminal-gamma-(L-ornithyl)-L-glutamate + H2O = [amino-group carrier protein]-C-terminal-L-glutamate + L-ornithine [RHEA:52676]
Member: [amino-group carrier protein]-5-phospho-L-glutamate reductase (EC 1.2.1.106); [amino-group carrier protein]-6-phospho-L-2-aminoadipate reductase (EC 1.2.1.103). Genes: lysY (EAF64_06485, A0A498L346)
  [amino-group carrier protein]-C-terminal-gamma-(L-glutamyl-5-semialdehyde)-L-glutamate + phosphate + NADP(+) = [amino-group carrier protein]-C-terminal-gamma-(5-phospho-L-glutamyl)-L-glutamate + NADPH + H(+) [RHEA:52668]
  [amino-group carrier protein]-C-terminal-N-(1-carboxy-5-oxopentan-1-yl)-L-glutamine + phosphate + NADP(+) = [amino-group carrier protein]-C-terminal-N-(1-carboxy-5-phosphooxy-5-oxopentan-1-yl)-L-glutamine + NADPH + H(+) [RHEA:41948]

Pathway: L-arginine biosynthesis (amino-acid biosynthesis) in Halorientalis pallida.
